Dimethylallyl diphosphate biosynthesis in Friedmanniomyces simplex

Class: Isoprenoid biosynthesis. Proteins placed by automatic annotation (unreviewed entries).

Sub-pathway: dimethylallyl diphosphate from isopentenyl diphosphate
Step 1 of 1: isopentenyl-diphosphate Delta-isomerase (EC 5.3.3.2). Genes: B0A55_04930 (A0A4U0XHX4)
  isopentenyl diphosphate = dimethylallyl diphosphate [RHEA:23284]
